One subsystem of EMBL GEMs Saccharomonospora saliphila YIM 90502, a genome-scale metabolic model of Saccharomonospora saliphila YIM 90502: 111 reactions and 47 genes.
The model file names no subsystems; reactions are grouped by the subsystem or pathway that their identifiers have in BiGG, VMH, KEGG or MetaCyc, so a group may be only a fragment of its pathway.

1. 1,2 diacylglycerol transport via flipping (periplasm to cytoplasm, n-C14:1)
   1,2-Diacyl-sn-glycerol (ditetradec-7-enoyl, n-C14:1) [periplasm] → 1,2-Diacyl-sn-glycerol (ditetradec-7-enoyl, n-C14:1) [cytosol]

2. 1,2 diacylglycerol transport via flipping (periplasm to cytoplasm, n-C16:1)
   1,2-Diacyl-sn-glycerol (dihexadec-9-enoyl, n-C16:1) [periplasm] → 1,2-Diacyl-sn-glycerol (dihexadec-9-enoyl, n-C16:1) [cytosol]

3. 1,2 diacylglycerol transport via flipping (periplasm to cytoplasm, n-C18:0)
   1,2-Diacyl-sn-glycerol (dioctadecanoyl, n-C18:0) [periplasm] → 1,2-Diacyl-sn-glycerol (dioctadecanoyl, n-C18:0) [cytosol]

4. 2-Acyl-sn-glycero-3-phosphatidate (n-C12:0) transporter via facilitated diffusion (periplasm)
   2-dodecanoyl-sn-glycerol 3-phosphate [periplasm] → 2-dodecanoyl-sn-glycerol 3-phosphate [cytosol]

5. 2-Acyl-sn-glycero-3-phosphatidate (n-C14:0) transporter via facilitated diffusion (periplasm)
   2-tetradecanoyl-sn-glycerol 3-phosphate [periplasm] → 2-tetradecanoyl-sn-glycerol 3-phosphate [cytosol]

6. 2-Acyl-sn-glycero-3-phosphatidate (n-C18:1) transporter via facilitated diffusion (periplasm)
   2-octadec-11-enoyl-sn-glycerol 3-phosphate [periplasm] → 2-octadec-11-enoyl-sn-glycerol 3-phosphate [cytosol]

7. 2-Acyl-sn-glycero-3-phosphoethanolamine (n-C12:0) transporter via facilitated diffusion (periplasm)
   2-Acyl-sn-glycero-3-phosphoethanolamine (n-C12:0) [periplasm] → 2-Acyl-sn-glycero-3-phosphoethanolamine (n-C12:0) [cytosol]

8. 2-Acyl-sn-glycero-3-phosphoethanolamine (n-C14:0) transporter via facilitated diffusion (periplasm)
   2-Acyl-sn-glycero-3-phosphoethanolamine (n-C14:0) [periplasm] → 2-Acyl-sn-glycero-3-phosphoethanolamine (n-C14:0) [cytosol]

9. 2-Acyl-sn-glycero-3-phosphoethanolamine (n-C14:1) transporter via facilitated diffusion (periplasm)
   2-Acyl-sn-glycero-3-phosphoethanolamine (n-C14:1) [periplasm] → 2-Acyl-sn-glycero-3-phosphoethanolamine (n-C14:1) [cytosol]

10. 2-Acyl-sn-glycero-3-phosphoethanolamine (n-C16:1) transporter via facilitated diffusion (periplasm)
   2-Acyl-sn-glycero-3-phosphoethanolamine (n-C16:1) [periplasm] → 2-Acyl-sn-glycero-3-phosphoethanolamine (n-C16:1) [cytosol]

11. 2-Acyl-sn-glycero-3-phosphoethanolamine (n-C18:0) transporter via facilitated diffusion (periplasm)
   2-Acyl-sn-glycero-3-phosphoethanolamine (n-C18:0) [periplasm] → 2-Acyl-sn-glycero-3-phosphoethanolamine (n-C18:0) [cytosol]

12. 2-Acyl-sn-glycero-3-phosphoethanolamine (n-C18:1) transporter via facilitated diffusion (periplasm)
   2-Acyl-sn-glycero-3-phosphoethanolamine (n-C18:1) [periplasm] → 2-Acyl-sn-glycero-3-phosphoethanolamine (n-C18:1) [cytosol]

13. 2-Acyl-sn-glycero-3-phosphoglycerol (n-C12:0) transporter via facilitated diffusion (periplasm)
   2-Acyl-sn-glycero-3-phosphoglycerol (n-C12:0) [periplasm] → 2-Acyl-sn-glycero-3-phosphoglycerol (n-C12:0) [cytosol]

14. 2-Acyl-sn-glycero-3-phosphoglycerol (n-C14:0) transporter via facilitated diffusion (periplasm)
   2-Acyl-sn-glycero-3-phosphoglycerol (n-C14:0) [periplasm] → 2-Acyl-sn-glycero-3-phosphoglycerol (n-C14:0) [cytosol]

15. 2-Acyl-sn-glycero-3-phosphoglycerol (n-C14:1) transporter via facilitated diffusion (periplasm)
   2-Acyl-sn-glycero-3-phosphoglycerol (n-C14:1) [periplasm] → 2-Acyl-sn-glycero-3-phosphoglycerol (n-C14:1) [cytosol]

16. 2-Acyl-sn-glycero-3-phosphoglycerol (n-C16:0) transporter via facilitated diffusion (periplasm)
   2-Acyl-sn-glycero-3-phosphoglycerol (n-C16:0) [periplasm] → 2-Acyl-sn-glycero-3-phosphoglycerol (n-C16:0) [cytosol]

17. 2-Acyl-sn-glycero-3-phosphoglycerol (n-C16:1) transporter via facilitated diffusion (periplasm)
   2-Acyl-sn-glycero-3-phosphoglycerol (n-C16:1) [periplasm] → 2-Acyl-sn-glycero-3-phosphoglycerol (n-C16:1) [cytosol]

18. 2-Acyl-sn-glycero-3-phosphoglycerol (n-C18:0) transporter via facilitated diffusion (periplasm)
   2-Acyl-sn-glycero-3-phosphoglycerol (n-C18:0) [periplasm] → 2-Acyl-sn-glycero-3-phosphoglycerol (n-C18:0) [cytosol]

19. 2-Acyl-sn-glycero-3-phosphoglycerol (n-C18:1) transporter via facilitated diffusion (periplasm)
   2-Acyl-sn-glycero-3-phosphoglycerol (n-C18:1) [periplasm] → 2-Acyl-sn-glycero-3-phosphoglycerol (n-C18:1) [cytosol]

20. 2DHGLCNkt tpp
   H+ [periplasm] + 2-Dehydro-D-gluconate [periplasm] → H+ [cytosol] + 2-Dehydro-D-gluconate [cytosol]

21. 3,4DHBZ1t LPAREN pp RPAREN
   H+ [periplasm] + 3,4-Dihydroxybenzoate [periplasm] ⇌ H+ [cytosol] + 3,4-Dihydroxybenzoate [cytosol]
   Genes: WP_019818807.1

22. 4 hydroxyphenylacetate transport in via proton symport periplasm
   H+ [periplasm] + 4-Hydroxyphenylacetate [periplasm] → H+ [cytosol] + 4-Hydroxyphenylacetate [cytosol]
   Genes: WP_019815723.1 or WP_019818410.1

23. 5-Dehydro-D-gluconate transport via proton symport, reversible (periplasm)
   5-Dehydro-D-gluconate [periplasm] + H+ [periplasm] ⇌ 5-Dehydro-D-gluconate [cytosol] + H+ [cytosol]
   Genes: WP_019815539.1

24. Acetate reversible transport via proton symport (periplasm)
   Acetate [periplasm] + H+ [periplasm] ⇌ Acetate [cytosol] + H+ [cytosol]
   Genes: WP_019813557.1

25. Na+/Acetate symport (periplasm)
   Acetate [periplasm] + Sodium [periplasm] ⇌ Acetate [cytosol] + Sodium [cytosol]
   Genes: WP_019813362.1 or WP_019813557.1

26. L-arabinose transport via proton antiport (periplasm)
   L-Arabinose [cytosol] + H+ [periplasm] → H+ [cytosol] + L-Arabinose [periplasm]
   Genes: WP_028661998.1

27. L-arginine transport via ABC system (periplasm), EC 3.6.3.21
   ATP [cytosol] + H2O [cytosol] + L-Arginine [periplasm] → ADP [cytosol] + L-Arginine [cytosol] + H+ [cytosol] + Phosphate [cytosol]
   Genes: WP_019812744.1 and WP_028661424.1

28. Arginine/agmatine antiport (periplasm)
   Agmatine [cytosol] + L-Arginine [periplasm] ⇌ L-Arginine [cytosol] + Agmatine [periplasm]
   Genes: WP_083940281.1

29. Arsenite transporter via sodium antiport (periplasm)
   Arsenite [cytosol] + Sodium [periplasm] → Sodium [cytosol] + Arsenite [periplasm]
   Genes: WP_048876964.1

30. Butyrate transport via proton symport, reversible (periplasm)
   Butyrate (n-C4:0) [periplasm] + H+ [periplasm] ⇌ Butyrate (n-C4:0) [cytosol] + H+ [cytosol]
   Genes: WP_019813557.1

31. Butyrate transport via sodium symport (periplasm)
   Butyrate (n-C4:0) [periplasm] + Sodium [periplasm] → Butyrate (n-C4:0) [cytosol] + Sodium [cytosol]
   Genes: WP_019813557.1

32. Benzaldehyde transport in via proton symport (periplasm)
   H+ [periplasm] + Benzaldehyde [periplasm] → H+ [cytosol] + Benzaldehyde [cytosol]

33. Choline transport via ABC system (periplasm)
   ATP [cytosol] + H2O [cytosol] + Choline [periplasm] → ADP [cytosol] + Choline [cytosol] + H+ [cytosol] + Phosphate [cytosol]
   Genes: WP_019813586.1 and WP_028661505.1 and WP_048876393.1

34. Choline transport via proton symport (periplasm)
   Choline [periplasm] + H+ [periplasm] → Choline [cytosol] + H+ [cytosol]
   Genes: WP_019815708.1 or WP_019816339.1

35. L-carnitine transport via ABC system (periplasm)
   ATP [cytosol] + H2O [cytosol] + L-Carnitine [periplasm] → ADP [cytosol] + L-Carnitine [cytosol] + H+ [cytosol] + Phosphate [cytosol]
   Genes: WP_019813586.1 and WP_028661505.1 and WP_048876393.1

36. L-carnitine outward transport (H+ antiport)
   L-Carnitine [periplasm] + H+ [periplasm] ⇌ L-Carnitine [cytosol] + H+ [cytosol]
   Genes: WP_019819658.1

37. Crotonobetaine transport via ABC system (periplasm)
   ATP [cytosol] + H2O [cytosol] + Crotonobetaine [periplasm] → ADP [cytosol] + Crotonobetaine [cytosol] + H+ [cytosol] + Phosphate [cytosol]

38. Cronobetaine outward transport (H+ antiport)
   Crotonobetaine [periplasm] + H+ [periplasm] ⇌ Crotonobetaine [cytosol] + H+ [cytosol]
   Genes: WP_019819658.1

39. D-arabinose transport via proton antiport (periplasm)
   H+ [periplasm] + D Arabinose [cytosol] → H+ [cytosol] + D Arabinose [periplasm]
   Genes: WP_019818973.1 or WP_028661998.1

40. Iron (II) transport via ABC system (GTP) (periplasm)
   GTP [cytosol] + H2O [cytosol] + Fe2+ [periplasm] → Fe2+ [cytosol] + GDP [cytosol] + H+ [cytosol] + Phosphate [cytosol]
   Genes: WP_019816431.1

41. Iron (III) transport via ABC system (GTP) (periplasm)
   GTP [cytosol] + H2O [cytosol] + Fe3+ [periplasm] → Fe3+ [cytosol] + GDP [cytosol] + H+ [cytosol] + Phosphate [cytosol]
   Genes: WP_019816431.1

42. Enterochelin transport2 via ABC system periplasm
   ATP [cytosol] + Enterochelin [cytosol] + H2O [cytosol] → ADP [cytosol] + H+ [cytosol] + Phosphate [cytosol] + Enterochelin [periplasm]
   Genes: WP_083940182.1

43. Enterochelin transport (secretion)
   Enterochelin [cytosol] + H+ [periplasm] → H+ [cytosol] + Enterochelin [periplasm]
   Genes: WP_048876844.1

44. D-galactarte transport via proton symport, reversible (periplasm)
   D-Galactarate [periplasm] + H+ [periplasm] ⇌ D-Galactarate [cytosol] + H+ [cytosol]
   Genes: WP_019815866.1

45. D-galacturonate transport via proton symport, reversible (periplasm)
   D-Galacturonate [periplasm] + H+ [periplasm] ⇌ D-Galacturonate [cytosol] + H+ [cytosol]

46. D-gluconate transport via proton symport, reversible (periplasm)
   D-Gluconate [periplasm] + H+ [periplasm] ⇌ D-Gluconate [cytosol] + H+ [cytosol]
   Genes: WP_019815539.1

47. Glycine betaine transport via ABC system (periplasm)
   ATP [cytosol] + H2O [cytosol] + Glycine betaine [periplasm] → ADP [cytosol] + Glycine betaine [cytosol] + H+ [cytosol] + Phosphate [cytosol]
   Genes: WP_019813586.1 and WP_028661505.1 and WP_048876393.1

48. Glycine betaine transport via proton symport (periplasm)
   Glycine betaine [periplasm] + H+ [periplasm] → Glycine betaine [cytosol] + H+ [cytosol]
   Genes: WP_019819658.1

49. Glycolate transport via proton symport, reversible (periplasm)
   Glycolate [periplasm] + H+ [periplasm] ⇌ Glycolate [cytosol] + H+ [cytosol]

50. Glycolate transport via sodium symport (periplasm)
   Glycolate [periplasm] + Sodium [periplasm] → Glycolate [cytosol] + Sodium [cytosol]
   Genes: WP_019813362.1

51. Glycerol transport via channel (periplasm)
   Glycerol [cytosol] ⇌ Glycerol [periplasm]
   Genes: WP_019819490.1 or WP_028661862.1 (can also be spontaneous)

52. H2O transport via diffusion (periplasm)
   H2O [periplasm] ⇌ H2O [cytosol]
   Genes: none (spontaneous)

53. 3-hydroxycinnamic acid transport via proton symport, reversible (periplasm)
   3-hydroxycinnamic acid [periplasm] + H+ [periplasm] ⇌ 3-hydroxycinnamic acid [cytosol] + H+ [cytosol]
   Genes: WP_019815866.1 or WP_019818807.1

54. Hexanoate transport via proton symport, reversible (periplasm)
   H+ [periplasm] + Hexanoate (n-C6:0) [periplasm] ⇌ H+ [cytosol] + Hexanoate (n-C6:0) [cytosol]

55. L-histidine transport via ABC system (periplasm), EC 3.6.3.21
   ATP [cytosol] + H2O [cytosol] + L-Histidine [periplasm] → ADP [cytosol] + H+ [cytosol] + L-Histidine [cytosol] + Phosphate [cytosol]
   Genes: (WP_019812744.1 and WP_028661424.1) or (WP_019812854.1 and WP_019812856.1 and WP_019812858.1 and WP_019812860.1 and WP_019812862.1)

56. 3-(3-hydroxyphenyl)propionate transport via proton symport, reversible (periplasm)
   3-(3-hydroxy-phenyl)propionate [periplasm] + H+ [periplasm] ⇌ 3-(3-hydroxy-phenyl)propionate [cytosol] + H+ [cytosol]
   Genes: WP_019815866.1 or WP_019818807.1

57. L-idonate transport via proton symport, reversible (periplasm), EC 3.6.3
   H+ [periplasm] + L-Idonate [periplasm] ⇌ H+ [cytosol] + L-Idonate [cytosol]
   Genes: WP_019815539.1

58. L-isoleucine transport via ABC system (periplasm)
   ATP [cytosol] + H2O [cytosol] + L-Isoleucine [periplasm] → ADP [cytosol] + H+ [cytosol] + L-Isoleucine [cytosol] + Phosphate [cytosol]
   Genes: WP_019813030.1 and WP_019813031.1 and WP_019813032.1 and WP_019813033.1 and WP_083940215.1

59. Na+/myo-inositol symporter (periplasm)
   Myo-Inositol [periplasm] + Sodium [periplasm] → Myo-Inositol [cytosol] + Sodium [cytosol]
   Genes: WP_019818755.1

60. L-leucine transport via ABC system (periplasm)
   ATP [cytosol] + H2O [cytosol] + L-Leucine [periplasm] → ADP [cytosol] + H+ [cytosol] + L-Leucine [cytosol] + Phosphate [cytosol]
   Genes: (WP_019812854.1 and WP_019812856.1 and WP_019812858.1 and WP_019812860.1 and WP_019812862.1) or (WP_019813030.1 and WP_019813031.1 and WP_019813032.1 and WP_019813033.1 and WP_083940215.1)

61. Manganese (Mn+2) transport in via proton symport (periplasm)
   H+ [periplasm] + Mn2+ [periplasm] → H+ [cytosol] + Mn2+ [cytosol]
   Genes: WP_019814073.1

62. Phosphatidate transport via ABC system (n-C12:0, periplasm)
   ATP [cytosol] + H2O [cytosol] + 1,2-didodecanoyl-sn-glycerol 3-phosphate [cytosol] → ADP [cytosol] + H+ [cytosol] + Phosphate [cytosol] + 1,2-didodecanoyl-sn-glycerol 3-phosphate [periplasm]
   Genes: WP_019816252.1

63. Phosphatidate transport via ABC system (n-C14:0, periplasm)
   ATP [cytosol] + H2O [cytosol] + 1,2-ditetradecanoyl-sn-glycerol 3-phosphate [cytosol] → ADP [cytosol] + H+ [cytosol] + Phosphate [cytosol] + 1,2-ditetradecanoyl-sn-glycerol 3-phosphate [periplasm]
   Genes: WP_019816252.1

64. Phosphatidate transport via ABC system (n-C14:1, periplasm)
   ATP [cytosol] + H2O [cytosol] + 1,2-ditetradec-7-enoyl-sn-glycerol 3-phosphate [cytosol] → ADP [cytosol] + H+ [cytosol] + Phosphate [cytosol] + 1,2-ditetradec-7-enoyl-sn-glycerol 3-phosphate [periplasm]
   Genes: WP_019816252.1

65. Phosphatidate transport via ABC system (n-C16:1, periplasm)
   ATP [cytosol] + H2O [cytosol] + 1,2-dihexadec-9-enoyl-sn-glycerol 3-phosphate [cytosol] → ADP [cytosol] + H+ [cytosol] + Phosphate [cytosol] + 1,2-dihexadec-9-enoyl-sn-glycerol 3-phosphate [periplasm]
   Genes: WP_019816252.1

66. Phosphatidate transport via ABC system (n-C18:0, periplasm)
   ATP [cytosol] + H2O [cytosol] + 1,2-dioctadecanoyl-sn-glycerol 3-phosphate [cytosol] → ADP [cytosol] + H+ [cytosol] + Phosphate [cytosol] + 1,2-dioctadecanoyl-sn-glycerol 3-phosphate [periplasm]
   Genes: WP_019816252.1

67. Phosphatidate transport via ABC system (n-C18:1, periplasm)
   ATP [cytosol] + H2O [cytosol] + 1,2-dioctadec-11-enoyl-sn-glycerol 3-phosphate [cytosol] → ADP [cytosol] + H+ [cytosol] + Phosphate [cytosol] + 1,2-dioctadec-11-enoyl-sn-glycerol 3-phosphate [periplasm]
   Genes: WP_019816252.1

68. Phenylacetaldehyde reversible transport via proton symport (periplasm)
   H+ [periplasm] + Phenylacetaldehyde [periplasm] ⇌ H+ [cytosol] + Phenylacetaldehyde [cytosol]

69. Phenylacetic acid transport via sodium symport MSF
   Sodium [periplasm] + Phenylacetic acid [periplasm] ⇌ Sodium [cytosol] + Phenylacetic acid [cytosol]
   Genes: WP_019813362.1

70. Phosphatidylethanolamine transport via ABC system (n-C12:0, periplasm)
   ATP [cytosol] + H2O [cytosol] + Phosphatidylethanolamine (didodecanoyl, n-C12:0) [cytosol] → ADP [cytosol] + H+ [cytosol] + Phosphate [cytosol] + Phosphatidylethanolamine (didodecanoyl, n-C12:0) [periplasm]
   Genes: WP_019816252.1

71. Phosphatidylethanolamine transport via ABC system (n-C14:0, periplasm)
   ATP [cytosol] + H2O [cytosol] + Phosphatidylethanolamine (ditetradecanoyl, n-C14:0) [cytosol] → ADP [cytosol] + H+ [cytosol] + Phosphate [cytosol] + Phosphatidylethanolamine (ditetradecanoyl, n-C14:0) [periplasm]
   Genes: WP_019816252.1

72. Phosphatidylethanolamine transport via ABC system (n-C14:1, periplasm)
   ATP [cytosol] + H2O [cytosol] + Phosphatidylethanolamine (ditetradec-7-enoyl, n-C14:1) [cytosol] → ADP [cytosol] + H+ [cytosol] + Phosphate [cytosol] + Phosphatidylethanolamine (ditetradec-7-enoyl, n-C14:1) [periplasm]
   Genes: WP_019816252.1

73. Phosphatidylethanolamine transport via ABC system (n-C16:1, periplasm)
   ATP [cytosol] + H2O [cytosol] + Phosphatidylethanolamine (dihexadec-9enoyl, n-C16:1) [cytosol] → ADP [cytosol] + H+ [cytosol] + Phosphate [cytosol] + Phosphatidylethanolamine (dihexadec-9enoyl, n-C16:1) [periplasm]
   Genes: WP_019816252.1

74. Phosphatidylethanolamine transport via ABC system (n-C18:0, periplasm)
   ATP [cytosol] + H2O [cytosol] + Phosphatidylethanolamine (dioctadecanoyl, n-C18:0) [cytosol] → ADP [cytosol] + H+ [cytosol] + Phosphate [cytosol] + Phosphatidylethanolamine (dioctadecanoyl, n-C18:0) [periplasm]
   Genes: WP_019816252.1

75. Phosphatidylethanolamine transport via ABC system (n-C18:1, periplasm)
   ATP [cytosol] + H2O [cytosol] + Phosphatidylethanolamine (dioctadec-11-enoyl, n-C18:1) [cytosol] → ADP [cytosol] + H+ [cytosol] + Phosphate [cytosol] + Phosphatidylethanolamine (dioctadec-11-enoyl, n-C18:1) [periplasm]
   Genes: WP_019816252.1

76. Phosphatidylglycerol transport via ABC system (n-C12:0, periplasm)
   ATP [cytosol] + H2O [cytosol] + Phosphatidylglycerol (didodecanoyl, n-C12:0) [cytosol] → ADP [cytosol] + H+ [cytosol] + Phosphate [cytosol] + Phosphatidylglycerol (didodecanoyl, n-C12:0) [periplasm]
   Genes: WP_019816252.1

77. Phosphatidylglycerol transport via ABC system (n-C14:0, periplasm)
   ATP [cytosol] + H2O [cytosol] + Phosphatidylglycerol (ditetradecanoyl, n-C14:0) [cytosol] → ADP [cytosol] + H+ [cytosol] + Phosphate [cytosol] + Phosphatidylglycerol (ditetradecanoyl, n-C14:0) [periplasm]
   Genes: WP_019816252.1

78. Phosphatidylglycerol transport via ABC system (n-C14:1, periplasm)
   ATP [cytosol] + H2O [cytosol] + Phosphatidylglycerol (ditetradec-7-enoyl, n-C14:1) [cytosol] → ADP [cytosol] + H+ [cytosol] + Phosphate [cytosol] + Phosphatidylglycerol (ditetradec-7-enoyl, n-C14:1) [periplasm]
   Genes: WP_019816252.1

79. Phosphatidylglycerol transport via ABC system (n-C16:0, periplasm)
   ATP [cytosol] + H2O [cytosol] + Phosphatidylglycerol (dihexadecanoyl, n-C16:0) [cytosol] → ADP [cytosol] + H+ [cytosol] + Phosphate [cytosol] + Phosphatidylglycerol (dihexadecanoyl, n-C16:0) [periplasm]
   Genes: WP_019816252.1

80. Phosphatidylglycerol transport via ABC system (n-C16:1, periplasm)
   ATP [cytosol] + H2O [cytosol] + Phosphatidylglycerol (dihexadec-9-enoyl, n-C16:1) [cytosol] → ADP [cytosol] + H+ [cytosol] + Phosphate [cytosol] + Phosphatidylglycerol (dihexadec-9-enoyl, n-C16:1) [periplasm]
   Genes: WP_019816252.1

81. Phosphatidylglycerol transport via ABC system (n-C18:0, periplasm)
   ATP [cytosol] + H2O [cytosol] + Phosphatidylglycerol (dioctadecanoyl, n-C18:0) [cytosol] → ADP [cytosol] + H+ [cytosol] + Phosphate [cytosol] + Phosphatidylglycerol (dioctadecanoyl, n-C18:0) [periplasm]
   Genes: WP_019816252.1

82. Phosphatidylglycerol transport via ABC system (n-C18:1, periplasm)
   ATP [cytosol] + H2O [cytosol] + Phosphatidylglycerol (dioctadec-11-enoyl, n-C18:1) [cytosol] → ADP [cytosol] + H+ [cytosol] + Phosphate [cytosol] + Phosphatidylglycerol (dioctadec-11-enoyl, n-C18:1) [periplasm]
   Genes: WP_019816252.1

83. Phosphatidylglycerophosphate transport via ABC system (n-C16:0, periplasm)
   ATP [cytosol] + H2O [cytosol] + Phosphatidylglycerophosphate (dihexadecanoyl, n-C16:0) [cytosol] → ADP [cytosol] + H+ [cytosol] + Phosphate [cytosol] + Phosphatidylglycerophosphate (dihexadecanoyl, n-C16:0) [periplasm]
   Genes: WP_019816252.1

84. Protoheme transport via ABC system (periplasm), EC 3.6.3.41
   ATP [cytosol] + H2O [cytosol] + Protoheme [cytosol] → ADP [cytosol] + H+ [cytosol] + Phosphate [cytosol] + Protoheme [periplasm]

85. Inorganic diphosphatase (one proton translocation) (periplasm), EC 3.6.1.1
   H2O [cytosol] + Diphosphate [cytosol] → 2 Phosphate [cytosol] + H+ [periplasm]
   Genes: WP_019813778.1

86. H+/Propionate symporter (periplasm)
   H+ [periplasm] + Propionate (n-C3:0) [periplasm] → H+ [cytosol] + Propionate (n-C3:0) [cytosol]
   Genes: WP_019813557.1

87. Na+/Propionate symporter (periplasm)
   Sodium [periplasm] + Propionate (n-C3:0) [periplasm] → Sodium [cytosol] + Propionate (n-C3:0) [cytosol]
   Genes: WP_019813557.1

88. L-proline transport via ABC system (periplasm)
   ATP [cytosol] + H2O [cytosol] + L-Proline [periplasm] → ADP [cytosol] + H+ [cytosol] + Phosphate [cytosol] + L-Proline [cytosol]
   Genes: (WP_019813586.1 and WP_028661505.1 and WP_048876393.1) or (WP_019812854.1 and WP_019812856.1 and WP_019812858.1 and WP_019812860.1 and WP_019812862.1)

89. L-proline reversible transport via proton symport (periplasm)
   H+ [periplasm] + L-Proline [periplasm] ⇌ H+ [cytosol] + L-Proline [cytosol]
   Genes: WP_019819658.1

90. Putrescine transport via ABC system (periplasm), EC 3.6.3.31
   ATP [cytosol] + H2O [cytosol] + Putrescine [periplasm] → ADP [cytosol] + H+ [cytosol] + Phosphate [cytosol] + Putrescine [cytosol]
   Genes: WP_019814093.1

91. Pyruvate reversible transport via proton symport (periplasm)
   H+ [periplasm] + Pyruvate [periplasm] ⇌ H+ [cytosol] + Pyruvate [cytosol]
   Genes: WP_019813557.1

92. Pyruvate transport via sodium symport
   Sodium [periplasm] + Pyruvate [periplasm] → Sodium [cytosol] + Pyruvate [cytosol]
   Genes: WP_019813557.1

93. D-ribose transport via ABC system (periplasm), EC 3.6.3.17
   ATP [cytosol] + H2O [cytosol] + D-Ribose [periplasm] → ADP [cytosol] + H+ [cytosol] + Phosphate [cytosol] + D-Ribose [cytosol]
   Genes: WP_019818974.1 or (WP_019819661.1 and WP_019819663.1 and WP_028662087.1)

94. Salmochelin S4 transport via ABC system periplasm
   ATP [cytosol] + H2O [cytosol] + Salmochelin-S4 [cytosol] → ADP [cytosol] + H+ [cytosol] + Phosphate [cytosol] + Salmochelin-S4 [periplasm]
   Genes: WP_083940182.1

95. L-serine reversible transport via proton symport (periplasm)
   H+ [periplasm] + L-Serine [periplasm] ⇌ H+ [cytosol] + L-Serine [cytosol]

96. Shikimate transport in via proton symport (periplasm)
   H+ [periplasm] + Shikimate [periplasm] → H+ [cytosol] + Shikimate [cytosol]
   Genes: WP_028661905.1

97. D Tartrate facilitated transport periplasm
   D-tartrate [periplasm] ⇌ D-tartrate [cytosol]

98. UHBZ1t LPAREN pp RPAREN
   H+ [periplasm] + 4-Hydroxybenzoate [periplasm] ⇌ 4-Hydroxybenzoate [cytosol] + H+ [cytosol]
   Genes: WP_019818807.1

99. Urea transport via facilitate diffusion (periplasm)
   Urea [periplasm] ⇌ Urea [cytosol]
   Genes: WP_019819490.1 or WP_028661862.1

100. L-valine transport via ABC system (periplasm)
   ATP [cytosol] + H2O [cytosol] + L-Valine [periplasm] → ADP [cytosol] + H+ [cytosol] + Phosphate [cytosol] + L-Valine [cytosol]
   Genes: WP_019813030.1 and WP_019813031.1 and WP_019813032.1 and WP_019813033.1 and WP_083940215.1

101. Vanillateproton symport transport
   H+ [periplasm] + Vanillate [periplasm] ⇌ H+ [cytosol] + Vanillate [cytosol]
   Genes: WP_019815366.1

102. Arsenate reversible transport via symport (periplasm)
   H+ [periplasm] + Arsenate [periplasm] ⇌ Arsenate [cytosol] + H+ [cytosol]

103. Arsenate transporter via sodium antiport (periplasm)
   Arsenate [cytosol] + Sodium [periplasm] → Sodium [cytosol] + Arsenate [periplasm]
   Genes: WP_048876964.1

104. D-carnitine outward transport (H+ antiport)
   D-Carnitine [periplasm] + H+ [periplasm] ⇌ D-Carnitine [cytosol] + H+ [cytosol]
   Genes: WP_019819658.1

105. L-carnitine/D-carnitine antiporter (periplasm)
   D-Carnitine [cytosol] + L-Carnitine [periplasm] → L-Carnitine [cytosol] + D-Carnitine [periplasm]

106. Lactose transport via proton aniport (periplasm)
   Lactose [cytosol] + H+ [periplasm] → H+ [cytosol] + Lactose [periplasm]
   Genes: WP_028661998.1

107. Lactose transport via proton symport (periplasm)
   H+ [periplasm] + Lactose [periplasm] ⇌ H+ [cytosol] + Lactose [cytosol]

108. L-lysine transport via ABC system (periplasm), EC 3.6.3.21
   ATP [cytosol] + H2O [cytosol] + L-Lysine [periplasm] → ADP [cytosol] + H+ [cytosol] + L-Lysine [cytosol] + Phosphate [cytosol]
   Genes: WP_019812744.1 and WP_028661424.1

109. L-lysine transport out via proton antiport (cytoplasm to periplasm)
   L-Lysine [cytosol] + H+ [periplasm] → H+ [cytosol] + L-Lysine [periplasm]
   Genes: WP_083940124.1

110. Melibiose transport in via symport (periplasm)
   H+ [periplasm] + Melibiose [periplasm] → H+ [cytosol] + Melibiose [cytosol]
   Genes: WP_019814885.1

111. Melibiose transport in via antiport (periplasm)
   Melibiose [cytosol] + H+ [periplasm] → H+ [cytosol] + Melibiose [periplasm]
   Genes: WP_028661998.1

Genes: WP_019818807.1, WP_019815723.1, WP_019818410.1, WP_019815539.1, WP_019813557.1, WP_019813362.1, WP_028661998.1, WP_019812744.1, WP_028661424.1, WP_083940281.1, WP_048876964.1, WP_019813586.1, WP_028661505.1, WP_048876393.1, WP_019815708.1, WP_019816339.1, WP_019819658.1, WP_019818973.1, WP_019816431.1, WP_083940182.1, WP_048876844.1, WP_019815866.1, WP_019819490.1, WP_028661862.1, WP_019812854.1, WP_019812856.1, WP_019812858.1, WP_019812860.1, WP_019812862.1, WP_019813030.1, WP_019813031.1, WP_019813032.1, WP_019813033.1, WP_083940215.1, WP_019818755.1, WP_083940124.1, WP_019814885.1, WP_019814073.1, WP_019816252.1, WP_019813778.1, WP_019814093.1, WP_019818974.1, WP_019819661.1, WP_019819663.1, WP_028662087.1, WP_028661905.1, WP_019815366.1

Subsystem: Transport, Inner Membrane